Organism: Fragaria vesca
Source: MapMan bin assignment (PLAZA 5.0)

Biosynthesis (24):
FvH4_1g08453, FvH4_1g08454, FvH4_1g08510, FvH4_2g07410, FvH4_2g07421, FvH4_2g07423, FvH4_2g37640, FvH4_2g40510, FvH4_3g43530, FvH4_3g43540, FvH4_4g24180, FvH4_4g28021, FvH4_4g34241, FvH4_5g05680, FvH4_5g16260, FvH4_5g19470, FvH4_5g26250, FvH4_5g31510, FvH4_6g34970, FvH4_6g45370, FvH4_7g00380, FvH4_7g00440, FvH4_7g10210, FvH4_7g14192

Perception and signal transduction (2):
FvH4_7g24000, FvH4_6g35140

Conjugation and degradation (5):
FvH4_6g18280, FvH4_6g53330, FvH4_3g24520, FvH4_7g16040, FvH4_2g39450

MapMan bin: Phytohormone action > jasmonic acid
Identifier: 11.7
Parent bin: Phytohormone action
Child terms with annotated genes: Phytohormone action > jasmonic acid > biosynthesis (24); Phytohormone action > jasmonic acid > perception and signal transduction (2); Phytohormone action > jasmonic acid > conjugation and degradation (5)
